1,4-dihydroxy-2-naphthoate biosynthesis in Enterococcus rivorum

Class: Quinol/quinone metabolism. Proteins placed by automatic annotation (unreviewed entries).

Sub-pathway: 1,4-dihydroxy-2-naphthoate from chorismate
Step 2 of 7: 2-succinyl-5-enolpyruvyl-6-hydroxy-3-cyclohexene-1-carboxylic-acid synthase (EC 2.2.1.9). Genes: menD (BCR26_00660, A0A1E5L1M2)
  isochorismate + 2-oxoglutarate + H(+) = 5-enolpyruvoyl-6-hydroxy-2-succinyl-cyclohex-3-ene-1-carboxylate + CO2 [RHEA:25593]
Step 3 of 7: 2-succinyl-6-hydroxy-2,4-cyclohexadiene-1-carboxylate synthase (EC 4.2.99.20). Genes: menH (BCR26_00655, A0A1E5L1P5)
  5-enolpyruvoyl-6-hydroxy-2-succinyl-cyclohex-3-ene-1-carboxylate = (1R,6R)-6-hydroxy-2-succinyl-cyclohexa-2,4-diene-1-carboxylate + pyruvate [RHEA:25597]
Step 4 of 7: o-succinylbenzoate synthase (EC 4.2.1.113). Genes: menC (BCR26_00650, A0A1E5L1W3)
  (1R,6R)-6-hydroxy-2-succinyl-cyclohexa-2,4-diene-1-carboxylate = 2-succinylbenzoate + H2O [RHEA:10196]
Step 5 of 7: o-succinylbenzoate--CoA ligase (EC 6.2.1.26). Genes: menE (BCR26_00670, A0A1E5L1N8)
  2-succinylbenzoate + ATP + CoA = 2-succinylbenzoyl-CoA + AMP + diphosphate [RHEA:17009]
Step 6 of 7: 1,4-dihydroxy-2-naphthoyl-CoA synthase (EC 4.1.3.36). Genes: menB (BCR26_00675, A0A1E5L1K7)
  2-succinylbenzoyl-CoA + H(+) = 1,4-dihydroxy-2-naphthoyl-CoA + H2O [RHEA:26562]
